Organism: Bos taurus

Inferred computationally, by protein orthology, from the curated human pathway; names of forms and residue numbers follow that pathway's proteins.

Steps, following the curated links (steps without a link are placed after those that make their inputs):

Step 1: MAPK4,6 translocate to the cytoplasm
Reaction: MAPK4,6 [nucleoplasm] → MAPK4,6 [cytosol]
Positive regulators: XPO1 [nucleoplasm]
Where:
  MAPK4,6 = any of MAPK6,4, p-S MAPK6,4
  MAPK6,4 = any of MAPK4, MAPK6
  p-S MAPK6,4 = any of p-S186 MAPK4, p-S189 MAPK6
  p-S186 MAPK4: with O-phospho-L-serine at 186
  p-S189 MAPK6: with O-phospho-L-serine at 189
PMID: 16971392, 12915405

Step 2: MAPK4,6 translocate to nucleus
Reaction: MAPK4,6 [cytosol] → MAPK4,6 [nucleoplasm]
PMID: 16971392, 12915405
Followed by: step 3, step 11

Step 3: p-S MAPK6,4 binds MAPKAPK5
Reaction: MAPKAPK5 + p-S MAPK6,4 → p-S MAPK6,4:MAKPAPK5
Location: nucleoplasm
Where:
  p-S MAPK6,4:MAKPAPK5 = complex of MAPKAPK5, p-S MAPK6,4
PMID: 16971392, 15577943, 19473979, 18720373, 18248330
Followed by: step 4

Step 4: p-S MAPK6,4 phosphorylate MAPKAPK5
Reaction: ATP + p-S MAPK6,4:MAKPAPK5 → p-S MAPK6,4:p-T182 MAKPAPK5 + ADP
Location: nucleoplasm
Catalyst: p-S MAPK6,4:MAKPAPK5, protein serine/threonine kinase activity (active unit: p-S MAPK6,4) (EC 2.7.11.-)
Where:
  p-S MAPK6,4:p-T182 MAKPAPK5 = complex of p-S MAPK6,4, phospho-MAPKAPK5 {O-phospho-L-threonine at 182}
PMID: 16971392, 15577943, 19473979, 16973613, 18720373, 15538386, 18248330
Followed by: step 5

Step 5: p-S MAPK6,4:p-T182 MAPKAPK5 translocate to the cytosol
Reaction: p-S MAPK6,4:p-T182 MAKPAPK5 [nucleoplasm] → phospho-MAPKAPK5 {O-phospho-L-threonine at 182} [cytosol] + p-S MAPK6,4 [cytosol]
PMID: 16971392, 22800433, 21317288, 15577943, 16973613, 18720373, 18248330
Followed by: step 8, step 6, step 18

Step 6: p-T182 MAPKAPK5 phosphorylates FOXO3
Reaction: FOXO3 + ATP → ADP + phospho-FOXO3 {O-phospho-L-serine at 215}
Location: cytosol
Catalyst: phospho-MAPKAPK5 {O-phospho-L-threonine at 182}, protein serine/threonine kinase activity (EC 2.7.11.-)
PMID: 22800433, 21329882, 21329875

Step 7: p-S215 FOXO3 translocates to the nucleus
Reaction: phospho-FOXO3 {O-phospho-L-serine at 215} [cytosol] → phospho-FOXO3 {O-phospho-L-serine at 215} [nucleoplasm]
PMID: 22800433, 21329882, 21329875

Step 8: p-T182 MAPKAPK5 binds DNAJB1
Reaction: phospho-MAPKAPK5 {O-phospho-L-threonine at 182} + DNAJB1 → p-T182 MAPKAPK5:DNAJB1
Location: cytosol
Where:
  p-T182 MAPKAPK5:DNAJB1 = complex of phospho-MAPKAPK5 {O-phospho-L-threonine at 182}, DNAJB1
PMID: 24309468
Followed by: step 9

Step 9: p-T182-MAPKAPK5 phoshphorylates DNAJB1
Reaction: p-T182 MAPKAPK5:DNAJB1 + 3 ATP → 3 ADP + p-T182 MAPKAPK5:p-S149,S151, S171 DNAJB1
Location: cytosol
Catalyst: p-T182 MAPKAPK5:DNAJB1, protein serine/threonine kinase activity (EC 2.7.11.-)
Where:
  p-T182 MAPKAPK5:p-S149,S151, S171 DNAJB1 = complex of phospho-DNAJB1, phospho-MAPKAPK5 {O-phospho-L-threonine at 182}
  phospho-DNAJB1: with O-phospho-L-serine at 149, O-phospho-L-serine at 151, O-phospho-L-serine at 171
PMID: 24309468

Step 10: p-T182 MAPKAPK5 phosphorylates FOXO1
Reaction: ATP + FOXO1 → phospho-FOXO1 {O-phospho-L-serine at 218} + ADP
Location: nucleoplasm
Catalyst: phospho-MAPKAPK5 {O-phospho-L-threonine at 182}, protein serine/threonine kinase activity (EC 2.7.11.-)
PMID: 23878308

Step 11: p-S MAPK6 phosphorylates NCOA3
Reaction: ATP + NCOA3 → phospho-NCOA3 + ADP
Location: nucleoplasm
Catalyst: p-S189 MAPK6, protein serine/threonine kinase activity (EC 2.7.11.-)
Where:
  phospho-NCOA3: with O-phospho-L-serine at 857
PMID: 22800433, 18162290, 18593949, 22505454, 18644862
Followed by: step 12

Step 12: p-S857 NCOA3 binds ETV4
Reaction: phospho-NCOA3 + ETV4 → p-S857 NCOA3:ETV4
Location: nucleoplasm
Where:
  p-S857 NCOA3:ETV4 = complex of phospho-NCOA3, ETV4
PMID: 18593949, 22505454, 18644862

Step 13: CDK1 phosphorylates MAPK6
Reaction: 4 ATP + MAPK6 → p-3S,T MAPK6 + 4 ADP
Location: nucleoplasm
Catalyst: p-T161-CDK1, cyclin-dependent protein serine/threonine kinase activity (EC 2.7.11.22)
Where:
  p-3S,T MAPK6: with O-phospho-L-serine at 684, O-phospho-L-serine at 688, O-phospho-L-threonine at 698, O-phospho-L-serine at 705
  p-T161-CDK1: with O-phospho-L-threonine at 161
PMID: 18235225, 20236090

Step 14: CDC14A,B bind MAPK6
Reaction: p-3S,T MAPK6 + CDC14A, B → p-3S,T MAPK6:CDC14A,B
Location: nucleoplasm
Where:
  CDC14A, B = any of CDC14A, CDC14B
  p-3S,T MAPK6:CDC14A,B = complex of p-3S,T MAPK6, CDC14A, B
PMID: 18235225, 20236090

Step 15: CDC14A,B dephosphorylate p-3S,T MAPK6
Reaction: p-3S,T MAPK6:CDC14A,B + H2O → MAPK6:CDC14A,B + Pi
Location: nucleoplasm
Catalyst: p-3S,T MAPK6:CDC14A,B, protein serine/threonine phosphatase activity (active unit: CDC14A, B) (EC 3.1.3.16)
Where:
  MAPK6:CDC14A,B = complex of CDC14A, B, MAPK6
PMID: 18235225, 20236090

Step 16: PKA phosphorylates MAPKAPK5
Reaction: ATP + MAPKAPK5 → phospho-MAPKAPK5 {O-phospho-L-serine at 115} + ADP
Location: nucleoplasm
Catalyst: PRKACA, cAMP-dependent protein kinase activity (EC 2.7.11.11)
PMID: 20849292, 17947239, 20734105, 19166925
Followed by: step 17

Step 17: p-S115 MAPKAPK5 translocates to the cytosol
Reaction: phospho-MAPKAPK5 {O-phospho-L-serine at 115} [nucleoplasm] → phospho-MAPKAPK5 {O-phospho-L-serine at 115} [cytosol]
PMID: 20734105, 17947239
Followed by: step 18

Step 18: p-S MAPKAPK5 phosphorylates HSPB1
Reaction: 2 ATP + HSPB1 → 2 ADP + phospho-HSPB1 {O-phospho-L-serine at 78, O-phospho-L-serine at 82}
Location: cytosol
Catalyst: phospho-MAPKAPK5 {O-phospho-L-serine at 115}, protein serine/threonine kinase activity (EC 2.7.11.-)
PMID: 25339975, 19593530, 15577943, 17947239, 20734105, 17728103, 19166925, 9628874, 22800433, 22279049, 20849292, 7799959, 17254968, 20536836, 17395884

Step 19: Autophosphorylation of PAK1,2,3
Reaction: 2 ATP [cytosol] + CDC42:GTP,RAC1:GTP:PAK1,PAK2,PAK3 [plasma membrane] → 2 ADP [cytosol] + p-S,T-PAK1,2,3 [cytosol] + 3 CDC42:GTP [plasma membrane]
Catalyst: CDC42:GTP,RAC1:GTP:PAK1,PAK2,PAK3 [plasma membrane], protein serine/threonine kinase activity (EC 2.7.11.-)
Where:
  CDC42:GTP,RAC1:GTP:PAK1,PAK2,PAK3 = any of RAC1:GTP,CDC42:GTP:PAK1, CDC42:GTP,RAC1:GTP:PAK2, CDC42:GTP,RAC1:GTP:PAK3
  RAC1:GTP,CDC42:GTP:PAK1 = complex of PAK1, CDC42:GTP
  CDC42:GTP = complex of GTP, CDC42
  CDC42:GTP,RAC1:GTP:PAK2 = complex of PAK2, CDC42:GTP
  CDC42:GTP,RAC1:GTP:PAK3 = complex of CDC42:GTP, PAK3
  p-S,T-PAK1,2,3 = any of p-S144,T423-PAK1, p-S141,T402-PAK2, phospho-PAK3
  p-S144,T423-PAK1: with O-phospho-L-serine at 144, O-phospho-L-threonine at 423
  p-S141,T402-PAK2: with O-phospho-L-serine at 141, O-phospho-L-threonine at 402
  phospho-PAK3: with O-phospho-L-serine at 154, O-phospho-L-threonine at 436
PMID: 11278486, 16204230, 11804587, 10975528, 21098037
Follows, from another pathway: RAC1 and CDC42 activate PAK1; RAC1 and CDC42 activate PAK2; RAC1 and CDC42 activate PAK3
Followed by: step 21
Leads on, in another pathway, to: PAK1 phosphorylates LIMK1; PAK1 phosphorylates myosin phosphatase; PAK2 phosphorylates myosin regulatory light chain (MRLC); FLNA binds PAK1; PAK1 or PAK2 phosphorylates MYLK

Step 20: Activation of PAKs by RAC1 and CDC42
Reaction: PAK1,2,3 dimer [cytosol] + CDC42:GTP [plasma membrane] → PAK1,2,3:CDC42:GTP, RAC1:GTP [plasma membrane] + PAK1,2,3 [cytosol]
Where:
  PAK1,2,3 dimer = any of PAK1 dimer, PAK2 dimer, PAK3 dimer
  PAK1 dimer = complex of 2 PAK1
  PAK2 dimer = complex of 2 PAK2
  PAK3 dimer = complex of 2 PAK3
  PAK1,2,3:CDC42:GTP, RAC1:GTP = complex of PAK1,2,3, CDC42:GTP
  PAK1,2,3 = any of PAK1, PAK2, PAK3
PMID: 8107774, 11804587, 10470034, 9535855, 19513348, 10975528, 7559638
Follows, from another pathway: Activation of Cdc42 by pVav1; Activation of Cdc42

Step 21: PAK1,2,3 phosphorylates MAPK6,4
Reaction: MAPK6,4 + ATP → ADP + p-S MAPK6,4
Location: cytosol
Catalyst: p-S,T-PAK1,2,3, protein serine/threonine kinase activity (EC 2.7.11.-)
PMID: 21177870, 21317288, 21372320, 18720373, 17161475, 18248330

Step 22: MAPK6 binds CCND3
Reaction: MAPK6 + CCND3 → MAPK6:CCND3
Location: nucleoplasm
Positive regulators: CDC14A, B
Where:
  MAPK6:CCND3 = complex of MAPK6, CCND3
PMID: 16360641, 18235225, 12915405, 12808096, 9747882

Step 23: MAPK6 is degraded by the 26S proteasome
Reaction: ub-MAPK6 → ubiquitin
Location: cytosol
Catalyst: 26S proteasome, endopeptidase activity
Where:
  ub-MAPK6: with modified L-methionine residue at 1
  ubiquitin = any of UBB(1-76), UBA52(1-76), RPS27A(1-76), UBC(1-76)
  26S proteasome = complex of 20S core particle, 19S regulatory particle
  20S core particle = complex of 2 b20S CP outer ring, 2 20S CP inner ring
  b20S CP outer ring = complex of bPSMA3, bPSMA6, bPSMA1, bPSMA4, bPSMA7, bPSMA2, bPSMA5
  20S CP inner ring = complex of PSMB7(44-277), bPSMB6, bPSMB5, bPSMB2, bPSMB3, bPSMB4, PSMB1(29-241)
  19S regulatory particle = complex of 19S RP base, 19S RP lid
  19S RP base = complex of PSMD1, bADRM1, PSMC3:PSMC6, PSMC2:PSMC1:PSMD2, bPSMC4:bPSMC5
  PSMC3:PSMC6 = complex of PSMC3, PSMC6
  PSMC2:PSMC1:PSMD2 = complex of PSMC2:PSMC1, bPSMD2
  PSMC2:PSMC1 = complex of PSMC2, PSMC1
  bPSMC4:bPSMC5 = complex of bPSMC4, bPSMC5
  19S RP lid = complex of PSMD8, 19S RP lid particle 2
  19S RP lid particle 2 = complex of 19S RP Lid Module 1, 19S RP lid particle 3
  19S RP Lid Module 1 = complex of bPSMD11, PSMD7:PSMD12:PSMD13:PSMD14
  PSMD7:PSMD12:PSMD13:PSMD14 = complex of bPSMD14, PSMD7, bPSMD13, bPSMD12
  19S RP lid particle 3 = complex of PSMD6, Ghost homologue of SEM1, bPSMD3
PMID: 12808096, 15226418

Genes (54): ADRM1, CCND3, CDC14A, CDC14B, CDC42, CDK1, DNAJB1, ETV4, FOXO1, FOXO3, HSPB1, MAPK4, MAPK6, MAPKAPK5, NCOA3, PAK1, PAK2, PAK3, PRKACA, PSMA1, PSMA2, PSMA3, PSMA4, PSMA5, PSMA6, PSMA7, PSMB1, PSMB2, PSMB3, PSMB4, PSMB5, PSMB6, PSMB7, PSMC1, PSMC2, PSMC3, PSMC4, PSMC5, PSMC6, PSMD1, PSMD11, PSMD12, PSMD13, PSMD14, PSMD2, PSMD3, PSMD6, PSMD7, PSMD8, RPS27A, UBA52, UBB, UBC, XPO1

Pathway: MAPK6/MAPK4 signaling
Reactome R-BTA-5687128

Part of: MAPK family signaling cascades

PMID: 21177870, 21372320, 18720373, 17947239, 15226418, 21329875, 17161475, 19166925, 22800433, 20849292, 12808096, 18593949, 18248330, 22505454, 18644862